mRNA Capping

Organism: Saccharomyces cerevisiae
Source: Reactome R-SCE-72086; GO: 7-methylguanosine mRNA capping (GO:0006370)

Inferred computationally, by protein orthology, from the curated human pathway; names of forms and residue numbers follow that pathway's proteins.

Parent pathway: Metabolism of RNA

References, PMID: 11017188, 11909521, 10395561, 3326038

Steps in order:

Reaction 1: RNA Polymerase II CTD (phosphorylated) binds to CE
Equation: CEG1 + Pol II transcription complex with (ser5) phosphorylated CTD containing extruded transcript to +30 -> RNA Pol II with phosphorylated CTD: CE complex
Compartment: nucleoplasm
Where:
  Pol II transcription complex with (ser5) phosphorylated CTD containing extruded transcript to +30 = complex of RNA polymerase II (phosphorylated):TFIIF complex, TFIIH, template DNA:30 nt transcript hybrid
  RNA polymerase II (phosphorylated):TFIIF complex = complex of TFIIF, RNA Polymerase II holoenzyme complex (phosphorylated)
  TFIIF = complex of TFG1, TFG2
  RNA Polymerase II holoenzyme complex (phosphorylated) = complex of RPB11, RPO26, POLR2L (RPB10), RPB4, POLR2B (RPB2), POLR2I (RPB9), RPB7, RPB8, POLR2C (RPB3), RPB5, p-S5(CTD)-POLR2A (RPO21), POLR2K (RPC10)
  p-S5(CTD)-POLR2A (RPO21): with O-phospho-L-serine at 1843, O-phospho-L-serine at 1850, O-phospho-L-serine at 1857, O-phospho-L-serine at 1864, O-phospho-L-serine at 1871, O-phospho-L-serine at 1878, O-phospho-L-serine at 1892, O-phospho-L-serine at 1899, O-phospho-L-serine at 1906, O-phospho-L-serine at 1913, O-phospho-L-serine at 1920, O-phospho-L-serine at 1927, O-phospho-L-serine at 1934
  TFIIH = complex of TFB4, SSL1, ERCC2 (RAD3), ERCC3 (SSL2), CAK, TFB5, TFB2, TFB1
  CAK = complex of CDK7 (KIN28), TFB3, CCL1
  RNA Pol II with phosphorylated CTD: CE complex = complex of RNA polymerase II (phosphorylated):TFIIF complex, CEG1, TFIIH, template DNA:30 nt transcript hybrid
References, PMID: 24354960
Follows, from another pathway: Phosphorylation (Ser5) of RNA pol II CTD (in RNA Pol II CTD phosphorylation and interaction with CE)
Leads to: step 2

Reaction 2: Activation of GT
Equation: RNA Pol II with phosphorylated CTD: CE complex -> RNA Pol II with phosphorylated CTD: CE complex
Compartment: nucleoplasm
References, PMID: 24354960
Leads to: step 3

Reaction 3: SPT5 subunit of Pol II binds the RNA triphosphatase (RTP)
Equation: RNMT (ABD1) + phospho-SPT5 + RNA Pol II with phosphorylated CTD: CE complex -> CE:Pol II CTD:Spt5 complex
Compartment: nucleoplasm
Where:
  phospho-SPT5: with phosphorylated residue
  CE:Pol II CTD:Spt5 complex = complex of RNA polymerase II (phosphorylated):TFIIF complex, CEG1, TFIIH, RNMT (ABD1), template DNA:30 nt transcript hybrid, phospho-SPT5
References, PMID: 24354960
Leads to: step 4

Reaction 4: Capping complex formation
Equation: DNA + nascent pre-mRNA transcript + CE:Pol II CTD:Spt5 complex -> Capping complex (initial)
Compartment: nucleoplasm
Where:
  Capping complex (initial) = complex of DNA, nascent pre-mRNA transcript, CE:Pol II CTD:Spt5 complex
References, PMID: 24354960, 22982363, 19941815, 19729311
Leads to: step 5

Reaction 5: Hydrolysis of the 5'-end of the nascent transcript by the capping enzyme
Equation: Capping complex (initial) -> Capping complex (hydrolyzed) + Pi
Compartment: nucleoplasm
Enzyme or catalyst: Capping complex (initial), polynucleotide 5'-phosphatase activity (active unit: CEG1) (EC 3.1.3.33)
Where:
  Capping complex (hydrolyzed) = complex of DNA, CE:Pol II CTD:Spt5 complex, Nascent pre-mRNA with hydrolysed 5'-end
References, PMID: 9512541
Leads to: step 6

Reaction 6: Formation of the CE:GMP intermediate complex
Equation: GTP + Capping complex (hydrolyzed) -> GDP + Capping complex (intermediate)
Compartment: nucleoplasm
Enzyme or catalyst: Capping complex (hydrolyzed), mRNA guanylyltransferase activity (EC 2.7.7.50)
Where:
  Capping complex (intermediate) = complex of Covalent CE:GMP intermediate complex, DNA, Nascent pre-mRNA with hydrolysed 5'-end
  Covalent CE:GMP intermediate complex = complex of GMP, CE:Pol II CTD:Spt5 complex
  GMP = guanosine 5'-monophosphate(2-)
References, PMID: 9512541
Leads to: step 7

Reaction 7: Transfer of GMP from the capping enzyme GT site to 5'-end of mRNA
Equation: Capping complex (intermediate) -> Capping complex (GpppN..)
Compartment: nucleoplasm
Enzyme or catalyst: Capping complex (intermediate), mRNA guanylyltransferase activity (EC 2.7.7.50)
Where:
  Capping complex (GpppN..) = complex of Nascent pre-mRNA with 5'-GMP associated with CE, DNA, CE:Pol II CTD:Spt5 complex
References, PMID: 9512541
Leads to: step 8

Reaction 8: Dissociation of transcript with 5'-GMP from GT
Equation: Capping complex (GpppN..) -> Capping complex (with freed 5'- GMP)
Compartment: nucleoplasm
Where:
  Capping complex (with freed 5'- GMP) = complex of Nascent pre-mRNA with 5'-GMP dissociated from CE, DNA, CE:Pol II CTD:Spt5 complex
References, PMID: 9512541
Leads to: step 9

Reaction 9: Methylation of GMP-cap by RNA Methyltransferase
Equation: Capping complex (with freed 5'- GMP) + SAM -> SAH + TFIIH + RNA Polymerase II (phosphorylated):TFIIF:capped pre-mRNA + mRNA capping factors + phospho-SPT5
Compartment: nucleoplasm
Enzyme or catalyst: Capping complex (with freed 5'- GMP), mRNA 5'-cap (guanine-N7-)-methyltransferase activity (active unit: RNMT (ABD1)) (EC 2.1.1.56)
Where:
  SAM = S-adenosyl-L-methionine zwitterion
  SAH = S-adenosyl-L-homocysteine zwitterion
  RNA Polymerase II (phosphorylated):TFIIF:capped pre-mRNA = complex of RNA polymerase II (phosphorylated):TFIIF complex, capped pre-mRNA
  mRNA capping factors = complex of CEG1, RNMT (ABD1)
References, PMID: 9790902
Leads to: step 11

Reaction 10: Formation of cap binding complex (CBC)
Equation: NCBP2 (CBC2) + STO1 -> Cap Binding Complex (CBC)
Compartment: nucleoplasm
Where:
  Cap Binding Complex (CBC) = complex of NCBP2 (CBC2), STO1
References, PMID: 17499042, 28297668, 18157150, 15989964
Leads to: step 11

Reaction 11: Recognition and binding of the mRNA cap by the cap-binding complex
Equation: Cap Binding Complex (CBC) + RNA Polymerase II (phosphorylated):TFIIF:capped pre-mRNA -> capped pre-mRNA:CBC:RNA Pol II (phosphorylated) complex
Compartment: nucleoplasm
Where:
  capped pre-mRNA:CBC:RNA Pol II (phosphorylated) complex = complex of Cap Binding Complex (CBC), RNA Polymerase II (phosphorylated):TFIIF:capped pre-mRNA
References, PMID: 24354960
Leads on, in another pathway, to: Recognition of AAUAAA sequence by CPSF (in Processing of Intronless Pre-mRNAs); Hypophosphorylation of RNA Pol II CTD by FCP1P protein (in Formation of the Early Elongation Complex)

Members (29): ABD1, CBC2, CCL1, CEG1, KIN28, RAD3, RPB10, RPB11, RPB2, RPB3, RPB4, RPB5, RPB7, RPB8, RPB9, RPC10, RPO21, RPO26, SPT5, SSL1, SSL2, STO1, TFB1, TFB2, TFB3, TFB4, TFB5, TFG1, TFG2